Organism: Allium sativum
Source: MapMan bin assignment (PLAZA 5.0)

Polypeptide (13):
Asa2G02404 Asa4G01830 Asa4G05277 Asa5G04847 Asa5G04909 Asa6G02259 Asa6G03591 Asa6G03594 Asa7G01261 Asa7G02247 Asa7G06913 Asa7G07012 Asa8G04865

Receptor (11):
Asa2G05666 Asa2G07302 Asa3G00174 Asa4G00798 Asa5G02607 Asa7G00926 Asa7G01503 Asa7G03085 Asa7G03187 Asa7G03319 Asa8G05407

Receptor CrRLK1L chaperone (4):
Asa7G07714, Asa7G07702, Asa8G05272, Asa7G07052

MapMan bin: Phytohormone action > signalling peptides > CRP (cysteine-rich-peptide) category > RALF/RALFL-peptide activity
Identifier: 11.10.2.4
Parent bin: Phytohormone action > signalling peptides > CRP (cysteine-rich-peptide) category
Child terms with annotated genes: Phytohormone action > signalling peptides > CRP (cysteine-rich-peptide) category > RALF/RALFL-peptide activity > RALF/RALFL-precursor polypeptide (13); Phytohormone action > signalling peptides > CRP (cysteine-rich-peptide) category > RALF/RALFL-peptide activity > RALF-peptide receptor (CrRLK1L) (11); Phytohormone action > signalling peptides > CRP (cysteine-rich-peptide) category > RALF/RALFL-peptide activity > receptor CrRLK1L chaperone (LLG) (4)
